# Jcr4S13769.10 targets (part 2 of 3)

Organism: Jatropha curcas
Source: PlantRegMap
Method: promoter scan with the factor's binding motif, no further support

Genes with the motif in their promoter, continued:
Jcr4S09631.10, Jcr4S15944.10, Jcr4S25880.10, Jcr4S01987.10, Jcr4S01818.80, Jcr4S00472.80, Jcr4S05748.30, Jcr4S01632.10, Jcr4S01284.60, Jcr4S02433.10, Jcr4S04163.20, Jcr4U28928.10, Jcr4S00241.40, Jcr4S00885.20, Jcr4S07657.20, Jcr4S02065.40, Jcr4S26546.10, Jcr4S06308.50, Jcr4S02201.20, Jcr4S03813.20, Jcr4S03103.10, Jcr4S07190.40, Jcr4S01568.50, Jcr4S00616.40, Jcr4S14911.10,
Jcr4U29015.20, Jcr4S00344.40, Jcr4S08931.20, Jcr4S16059.10, Jcr4S28608.10, Jcr4S02765.10, Jcr4S00878.10, Jcr4U31186.20, Jcr4S05497.20, Jcr4S00058.10, Jcr4S06788.40, Jcr4S00497.40, Jcr4S00103.70, Jcr4S01730.50, Jcr4S13362.10, Jcr4S19318.10, Jcr4S06785.60, Jcr4S00344.20, Jcr4S01270.90, Jcr4S21396.10, Jcr4S09792.10, Jcr4S02024.50, Jcr4S02041.30, Jcr4U30075.10, Jcr4S07147.10,
Jcr4S02301.30, Jcr4S05689.10, Jcr4S00161.80, Jcr4U30887.10, Jcr4U33497.10, Jcr4U33308.10, Jcr4S08059.10, Jcr4S09997.10, Jcr4S02002.20, Jcr4S12536.10, Jcr4S02508.10, Jcr4S13722.10, Jcr4S05772.30, Jcr4S25172.10, Jcr4S01502.10, Jcr4U29753.20, Jcr4S04049.30, Jcr4S00889.30, Jcr4S07975.30, Jcr4S16085.10, Jcr4S01201.50, Jcr4S13545.20, Jcr4S00910.50, Jcr4S16294.30, Jcr4S00674.20,
Jcr4S04509.10, Jcr4S00007.420, Jcr4S26925.10, Jcr4S27539.20, Jcr4S07347.60, Jcr4S00976.40, Jcr4S10428.10, Jcr4S07351.30, Jcr4S00617.90, Jcr4S00072.130, Jcr4S09290.10, Jcr4S25372.10, Jcr4S11205.10, Jcr4S11602.30, Jcr4U37814.10, Jcr4S03235.30, Jcr4S08655.20, Jcr4U33411.10, Jcr4S15410.10, Jcr4S15943.30, Jcr4U34724.10, Jcr4S00632.10, Jcr4S00889.80, Jcr4S19857.10, Jcr4S00093.120,
Jcr4S02370.90, Jcr4U29048.10, Jcr4U30957.10, Jcr4S15729.10, Jcr4S00698.20, Jcr4S04752.10, Jcr4S02561.10, Jcr4U29865.10, Jcr4S03782.20, Jcr4S03289.50, Jcr4S04765.20, Jcr4S16675.20, Jcr4S06837.20, Jcr4S27551.20, Jcr4S00675.40, Jcr4S04332.20, Jcr4S01477.90, Jcr4U32850.10, Jcr4U33082.10, Jcr4S12427.20, Jcr4S03023.20, Jcr4S16731.20, Jcr4S01567.40, Jcr4S24338.20, Jcr4S03847.10,
Jcr4S26899.10, Jcr4S04739.20, Jcr4S00724.70, Jcr4S27081.20, Jcr4S09622.20, Jcr4U34345.10, Jcr4S07480.20, Jcr4S03499.20, Jcr4S22460.10, Jcr4U36184.10, Jcr4S00917.10, Jcr4S00552.50, Jcr4S28543.10, Jcr4S12306.10, Jcr4S17323.10, Jcr4S26248.10, Jcr4S16726.20, Jcr4S16679.10, Jcr4S00386.70, Jcr4S00290.90, Jcr4S00480.60, Jcr4S01624.50, Jcr4S09394.10, Jcr4S02288.50, Jcr4S08464.10,
Jcr4S00811.80, Jcr4S00544.40, Jcr4S26855.10, Jcr4S15949.30, Jcr4S20880.10, Jcr4S06794.10, Jcr4S16786.20, Jcr4S00337.10, Jcr4S14203.10, Jcr4S01291.70, Jcr4S00079.110, Jcr4S27636.20, Jcr4S00168.200, Jcr4S18863.10, Jcr4S20641.20, Jcr4S20685.20, Jcr4S00335.90, Jcr4S19769.20, Jcr4S12617.10, Jcr4U33264.10, Jcr4S14233.30, Jcr4S00566.90, Jcr4U31082.40, Jcr4S00003.80, Jcr4S00042.30,
Jcr4S09593.30, Jcr4S08099.20, Jcr4S04386.10, Jcr4S02737.10, Jcr4S20305.20, Jcr4S00798.70, Jcr4S11828.10, Jcr4S19684.20, Jcr4S20365.20, Jcr4S00021.350, Jcr4S05837.30, Jcr4S26026.20, Jcr4S00445.80, Jcr4S06631.10, Jcr4S01833.30, Jcr4S00154.10, Jcr4S01635.30, Jcr4S00493.20, Jcr4S27372.20, Jcr4S08030.20, Jcr4S21404.30, Jcr4S02542.60, Jcr4S07031.10, Jcr4S20743.10, Jcr4S00891.90,
Jcr4S00152.50, Jcr4S15427.10, Jcr4S26494.10, Jcr4S15905.30, Jcr4S16178.30, Jcr4S07282.10, Jcr4S14125.10, Jcr4S00151.130, Jcr4S08040.20, Jcr4S21303.10, Jcr4S11265.30, Jcr4S26680.10, Jcr4S00752.160, Jcr4S07652.20, Jcr4S01173.10, Jcr4S09327.20, Jcr4S25961.10, Jcr4U38933.10, Jcr4S05122.10, Jcr4S00198.110, Jcr4S27091.10, Jcr4S11551.40, Jcr4S01020.10, Jcr4S06452.60, Jcr4U36045.20,
Jcr4S16387.20, Jcr4S01346.40, Jcr4S06403.10, Jcr4S08907.10, Jcr4S00284.120, Jcr4S14027.10, Jcr4S12890.10, Jcr4S10773.10, Jcr4S08137.20, Jcr4S00729.60, Jcr4S14868.20, Jcr4U32520.10, Jcr4U28854.10, Jcr4S28422.40, Jcr4S28117.10, Jcr4S15726.10, Jcr4S03384.40, Jcr4S20588.30, Jcr4S13813.30, Jcr4U34530.10, Jcr4S04332.30, Jcr4S01704.30, Jcr4S05114.30, Jcr4S05595.30, Jcr4S04225.30,
Jcr4S08365.20, Jcr4S12999.20, Jcr4S00390.30, Jcr4S09409.20, Jcr4S20657.10, Jcr4S01171.70, Jcr4S28536.10, Jcr4S11461.10, Jcr4U30777.10, Jcr4U34936.20, Jcr4S09845.20, Jcr4S17685.10, Jcr4S01206.20, Jcr4S01542.70, Jcr4S01060.60, Jcr4S14302.10, Jcr4U32717.10, Jcr4S10651.10, Jcr4S23213.10, Jcr4U28932.20, Jcr4U33523.10, Jcr4S10812.20, Jcr4S09396.10, Jcr4S14234.10, Jcr4S11449.10,
Jcr4S21583.10, Jcr4S00221.40, Jcr4S20097.10, Jcr4S09843.20, Jcr4S28581.20, Jcr4S17499.20, Jcr4S04835.30, Jcr4S05104.10, Jcr4S00025.220, Jcr4S19407.10, Jcr4S02007.30, Jcr4S02051.30, Jcr4U32128.10, Jcr4S06184.10, Jcr4S12978.10, Jcr4S10498.10, Jcr4S00197.50, Jcr4S04462.70, Jcr4S05956.10, Jcr4S00064.140, Jcr4S01029.30, Jcr4S05762.20, Jcr4U31736.20, Jcr4S03467.20, Jcr4S00345.10,
Jcr4S02592.50, Jcr4S03006.10, Jcr4S08551.10, Jcr4U28931.30, Jcr4S16018.20, Jcr4S04576.20, Jcr4S15212.20, Jcr4S10361.10, Jcr4S26848.30, Jcr4S02026.20, Jcr4S05680.20, Jcr4S20426.10, Jcr4S26978.10, Jcr4S27473.10, Jcr4S28458.10, Jcr4S04694.10, Jcr4S10696.30, Jcr4S02581.20, Jcr4S00307.90, Jcr4S09442.50, Jcr4S28570.10, Jcr4S26630.20, Jcr4S02664.20, Jcr4S07644.10, Jcr4S00891.50,
Jcr4S03394.10, Jcr4S15589.10, Jcr4S16431.30, Jcr4U34546.10, Jcr4S00100.220, Jcr4S05799.20, Jcr4S06393.40, Jcr4S15458.10, Jcr4S00631.80, Jcr4S07402.10, Jcr4S01687.30, Jcr4S00036.240, Jcr4U36335.10, Jcr4S00945.100, Jcr4S05097.20, Jcr4S08496.20, Jcr4S02227.10, Jcr4S00609.100, Jcr4S27412.20, Jcr4S10793.30, Jcr4S01519.50, Jcr4S08185.20, Jcr4S00353.50, Jcr4S11671.10, Jcr4S02869.50,
Jcr4S19588.10, Jcr4S07073.10, Jcr4S24862.10, Jcr4S01466.60, Jcr4S16805.10, Jcr4S16560.10, Jcr4S00591.140, Jcr4U34570.10, Jcr4S21535.10, Jcr4S00601.60, Jcr4S03932.30, Jcr4S19207.10, Jcr4S01153.40, Jcr4S05298.10, Jcr4U29427.20, Jcr4S02162.20, Jcr4S02070.20, Jcr4S00988.100, Jcr4S02541.60, Jcr4S09352.60, Jcr4S21296.10, Jcr4S05477.10, Jcr4S00491.30, Jcr4S06254.10, Jcr4S20802.20,
Jcr4U34314.10, Jcr4S05451.40, Jcr4S02131.40, Jcr4S02095.10, Jcr4S20231.20, Jcr4S04883.40, Jcr4S05922.20, Jcr4S12358.20, Jcr4S00535.10, Jcr4S08997.30, Jcr4S16881.30, Jcr4S28652.20, Jcr4S08357.60, Jcr4S01056.20, Jcr4U32638.10, Jcr4S00017.190, Jcr4U32635.10, Jcr4S00727.10, Jcr4U31109.20, Jcr4S18698.10, Jcr4S04993.40, Jcr4S15744.10, Jcr4S02104.10, Jcr4S00649.10, Jcr4S26810.20,
Jcr4S01832.10, Jcr4S02633.40, Jcr4S01118.60, Jcr4S10257.10, Jcr4S04167.10, Jcr4S08819.10, Jcr4S06073.10, Jcr4S00157.80, Jcr4S03613.20, Jcr4S04722.30, Jcr4S07874.10, Jcr4S13730.20, Jcr4S03114.10, Jcr4S19025.10, Jcr4S05058.10, Jcr4S13730.10, Jcr4S05376.30, Jcr4S03684.40, Jcr4U32184.10, Jcr4S20140.10, Jcr4S04135.40, Jcr4S11972.20, Jcr4S13806.10, Jcr4S05826.10, Jcr4S05061.20,
Jcr4S00013.210, Jcr4U30954.10, Jcr4S09313.10, Jcr4S03566.10, Jcr4S11469.30, Jcr4U29710.10, Jcr4S19569.10, Jcr4S02659.10, Jcr4S00076.20, Jcr4S02189.50, Jcr4S20721.10, Jcr4S26642.30, Jcr4S09576.10, Jcr4S19238.10, Jcr4S16199.10, Jcr4S04353.20, Jcr4S09685.10, Jcr4S21465.20, Jcr4S16470.10, Jcr4S01252.40, Jcr4S28496.10, Jcr4S26678.20, Jcr4S20636.30, Jcr4U29883.10, Jcr4U34326.10,
Jcr4U38190.10, Jcr4S00156.120, Jcr4S27364.10, Jcr4U28980.30, Jcr4S00404.90, Jcr4S14595.10, Jcr4S23363.10, Jcr4S02519.10, Jcr4S03680.10, Jcr4S28665.40, Jcr4S00156.90, Jcr4S28413.10, Jcr4U29528.10, Jcr4S13165.20, Jcr4S25659.20, Jcr4S03068.10, Jcr4S00707.90, Jcr4S05620.10, Jcr4S08473.50, Jcr4S15415.10, Jcr4U33836.10, Jcr4S05805.20, Jcr4U30615.10, Jcr4S16403.20, Jcr4S04942.20,
Jcr4S27197.10, Jcr4U29356.10, Jcr4S27329.10, Jcr4S00377.50, Jcr4S18854.10, Jcr4S01139.30, Jcr4S05735.40, Jcr4S00743.10, Jcr4U29702.10, Jcr4S14296.10, Jcr4S07024.10, Jcr4S21513.10, Jcr4S07985.40, Jcr4S11354.30, Jcr4S07212.30, Jcr4S20399.10, Jcr4S22827.10, Jcr4S04754.30, Jcr4S00969.60, Jcr4S10565.10, Jcr4S26879.10, Jcr4S00795.10, Jcr4U36763.10, Jcr4S00175.90, Jcr4S25652.10,
Jcr4S21018.10, Jcr4S07733.10, Jcr4U33751.10, Jcr4S16261.10, Jcr4S03608.10, Jcr4S05184.20, Jcr4S04879.10, Jcr4S00161.110, Jcr4S00514.150, Jcr4S07060.20, Jcr4S07174.10, Jcr4S00408.20, Jcr4S03402.30, Jcr4S03746.40, Jcr4S11059.20, Jcr4S17038.10, Jcr4S07189.10, Jcr4S11440.10, Jcr4S01406.50, Jcr4S06401.10, Jcr4S15684.10, Jcr4S08331.20, Jcr4S03899.20, Jcr4S13475.10, Jcr4S08847.10,
Jcr4S00137.160, Jcr4S01724.50, Jcr4S04243.40, Jcr4S02129.30, Jcr4S01105.10, Jcr4S04000.30, Jcr4S02081.40, Jcr4S08193.10, Jcr4S07148.20, Jcr4S10164.10, Jcr4S02592.40, Jcr4S00941.10, Jcr4S00002.440, Jcr4U33253.10, Jcr4S06898.60, Jcr4S02794.30, Jcr4S28652.30, Jcr4S15190.10, Jcr4S00822.20, Jcr4U35529.10, Jcr4S07158.20, Jcr4S27488.10, Jcr4S00253.130, Jcr4S09111.20, Jcr4S01048.30,
Jcr4S06942.10, Jcr4S05445.10, Jcr4S11201.20, Jcr4S00141.80, Jcr4S00050.100, Jcr4S16682.20, Jcr4S03342.60, Jcr4S09400.10, Jcr4S28521.10, Jcr4S04750.50, Jcr4S26005.10, Jcr4S04315.10, Jcr4S13547.30, Jcr4S26697.10, Jcr4S07404.20, Jcr4S05238.40, Jcr4U30921.20, Jcr4S10981.30, Jcr4S03599.60, Jcr4S00629.50, Jcr4S26258.10, Jcr4S01620.30, Jcr4S00674.90, Jcr4U29648.10, Jcr4S13837.10,
Jcr4S08175.30, Jcr4U29628.10, Jcr4S00686.30, Jcr4S00042.160, Jcr4S08015.10, Jcr4S07885.10, Jcr4U29921.30, Jcr4S02433.90, Jcr4S15879.10, Jcr4S03714.10, Jcr4S04810.20, Jcr4S15639.20, Jcr4S08546.20, Jcr4S11649.10, Jcr4S06156.20, Jcr4S09840.10, Jcr4S15801.10, Jcr4S11419.20, Jcr4U29583.10, Jcr4S00544.10, Jcr4S15883.50, Jcr4S18162.10, Jcr4S01866.120, Jcr4S08088.10, Jcr4S26565.30,
Jcr4S08234.10, Jcr4S00529.100, Jcr4S11050.30, Jcr4S03850.30, Jcr4S07821.10, Jcr4S03558.20, Jcr4U32664.10, Jcr4U33437.10, Jcr4S00785.110, Jcr4S06139.20, Jcr4S00750.40, Jcr4S07479.20, Jcr4S03002.10, Jcr4U31148.10, Jcr4S02695.30, Jcr4S08193.20, Jcr4S12776.10, Jcr4S26469.10, Jcr4S00007.330, Jcr4S15880.30, Jcr4S00007.310, Jcr4S09099.10, Jcr4S28389.40, Jcr4S00033.210, Jcr4S00072.110,
Jcr4S20124.10, Jcr4S03681.10, Jcr4S15651.20, Jcr4S08914.20, Jcr4U30304.10, Jcr4U29919.20, Jcr4S00587.140, Jcr4S09487.30, Jcr4S21599.10, Jcr4S21302.10, Jcr4S02805.20, Jcr4S02110.70, Jcr4S19596.10, Jcr4S00745.10, Jcr4S09150.20, Jcr4U31974.10, Jcr4S22099.10, Jcr4S08189.10, Jcr4S00232.40, Jcr4S12441.10, Jcr4S06217.30, Jcr4S12511.10, Jcr4S13088.50, Jcr4S02838.60, Jcr4S01580.20,
Jcr4S04300.10, Jcr4S20583.10, Jcr4S07267.70, Jcr4S00262.90, Jcr4S03161.70, Jcr4S06822.10, Jcr4S09348.10, Jcr4S03665.50, Jcr4S14729.20, Jcr4S27784.10, Jcr4S16605.10, Jcr4S00205.150, Jcr4S06639.30, Jcr4S00649.80, Jcr4S03069.20, Jcr4S01568.40, Jcr4S20279.20, Jcr4S09734.20, Jcr4S09686.50, Jcr4S07190.20, Jcr4S23938.10, Jcr4S00167.110, Jcr4S00340.130, Jcr4S11112.10, Jcr4S04233.20,
Jcr4S25921.20, Jcr4U30358.10, Jcr4S03818.70, Jcr4S28466.10, Jcr4S27054.30, Jcr4S06250.20, Jcr4S08238.10, Jcr4S00139.160, Jcr4S07908.10, Jcr4S01381.10, Jcr4S01880.90, Jcr4U30507.30, Jcr4S01016.10, Jcr4S18572.10, Jcr4S20659.10, Jcr4S04732.40, Jcr4S00074.60, Jcr4S06348.30, Jcr4S03453.30, Jcr4S17027.50, Jcr4S05757.10, Jcr4U34451.10, Jcr4S01562.50, Jcr4S00326.90, Jcr4S03719.30,
Jcr4S16951.20, Jcr4S04918.10, Jcr4S06936.10, Jcr4S02531.10, Jcr4S19410.20, Jcr4S12549.20, Jcr4S00092.70, Jcr4U29226.30, Jcr4S10796.30, Jcr4S00961.50, Jcr4S16992.10, Jcr4S23097.10, Jcr4S13098.20, Jcr4S04854.20, Jcr4S02275.60, Jcr4S00502.90, Jcr4S26238.10, Jcr4U29651.10, Jcr4U31678.30, Jcr4S03892.40, Jcr4S03357.20, Jcr4U31905.10, Jcr4S05273.30, Jcr4S01962.90, Jcr4S04999.20,
Jcr4S01529.20, Jcr4S04095.20, Jcr4S00491.20, Jcr4S04941.30, Jcr4S01013.20, Jcr4S00168.20, Jcr4S03160.20, Jcr4S00889.70, Jcr4S08258.20, Jcr4S06150.10, Jcr4S00803.20, Jcr4S01018.100, Jcr4S15622.20, Jcr4U29713.10, Jcr4S00100.150, Jcr4S13394.20, Jcr4S00360.40, Jcr4S02411.20, Jcr4S04913.40, Jcr4U33362.10, Jcr4S00670.110, Jcr4S00028.40, Jcr4S09348.50, Jcr4U34344.10, Jcr4S08314.30,
Jcr4S00279.120, Jcr4S13825.10, Jcr4S06674.10, Jcr4S08220.20, Jcr4S04397.10, Jcr4S16675.10, Jcr4S04655.10, Jcr4S04346.20, Jcr4S02532.90, Jcr4S12959.40, Jcr4S02438.10, Jcr4S07263.30, Jcr4S00431.70, Jcr4S05532.60, Jcr4U34306.10, Jcr4S20933.10, Jcr4S02139.50, Jcr4S13694.20, Jcr4S00579.20, Jcr4S01124.80, Jcr4S00239.60, Jcr4S06299.20, Jcr4S04198.20, Jcr4S00065.190, Jcr4S01292.10,
Jcr4S03236.40, Jcr4S05255.10, Jcr4S25694.20, Jcr4U28990.30, Jcr4S11516.30, Jcr4S00462.40, Jcr4S03384.30, Jcr4S03524.30, Jcr4S04194.10, Jcr4S12756.10, Jcr4S21319.10, Jcr4U30993.20, Jcr4S00770.80, Jcr4S22234.10, Jcr4S08188.10, Jcr4S01188.20, Jcr4S05128.10, Jcr4S28321.20, Jcr4S02992.40, Jcr4S08203.40, Jcr4S06306.70, Jcr4S13556.10, Jcr4S03890.30, Jcr4S16360.10, Jcr4S01660.30,
Jcr4S13113.20, Jcr4S02275.50, Jcr4S07887.60, Jcr4S11461.30, Jcr4U34626.10, Jcr4S00002.230, Jcr4S04410.10, Jcr4S02672.20, Jcr4S23161.10, Jcr4S06412.30, Jcr4S00127.30, Jcr4S01653.60, Jcr4S00003.340, Jcr4S09137.10, Jcr4S00709.30, Jcr4U36063.10, Jcr4S19969.20, Jcr4S00079.120, Jcr4S04458.20, Jcr4S26582.20, Jcr4S00808.10, Jcr4S07111.40, Jcr4S06845.30, Jcr4S06725.30, Jcr4S20127.30,
Jcr4S01788.20, Jcr4S03557.30, Jcr4S19824.20, Jcr4S02352.10, Jcr4S01887.20, Jcr4U33128.10, Jcr4S01414.80, Jcr4S09606.20, Jcr4S05068.10, Jcr4U33091.10, Jcr4S14705.10, Jcr4S06215.10, Jcr4S17787.10, Jcr4S20930.10, Jcr4S07793.20, Jcr4U28881.30, Jcr4S04531.20, Jcr4S11363.20, Jcr4S28426.10, Jcr4S03021.10, Jcr4S04650.50, Jcr4U32361.10, Jcr4S13751.10, Jcr4S27179.20, Jcr4S06315.20,
Jcr4S11133.20, Jcr4S05579.40, Jcr4U35762.10, Jcr4S07271.20, Jcr4S08374.40, Jcr4S04873.40, Jcr4S22624.10, Jcr4S06804.10, Jcr4S07454.10, Jcr4S00007.270, Jcr4S01236.40, Jcr4S02137.30, Jcr4S01936.70, Jcr4S13215.20, Jcr4S20253.30, Jcr4S00024.170, Jcr4S21377.20, Jcr4S20424.10, Jcr4U34728.10, Jcr4S01490.10, Jcr4S26995.10, Jcr4S26439.10, Jcr4S06993.20, Jcr4S06566.30, Jcr4S14422.30,
Jcr4S02102.10, Jcr4S02145.30, Jcr4S19724.10, Jcr4S06869.30, Jcr4S06044.30, Jcr4S05379.30, Jcr4S05945.20, Jcr4S27660.10, Jcr4S11589.10, Jcr4S08310.10, Jcr4U32042.10, Jcr4S10762.10, Jcr4S12545.10, Jcr4S06181.20, Jcr4S00021.330, Jcr4S02377.20, Jcr4S01391.10, Jcr4S04281.40, Jcr4S15905.20, Jcr4S00021.220, Jcr4S23924.10, Jcr4S05600.20, Jcr4S13557.10, Jcr4S02124.10, Jcr4S20549.10,
Jcr4S03163.10, Jcr4S20369.20, Jcr4S01654.30, Jcr4S06653.20, Jcr4S24442.10, Jcr4S01024.40, Jcr4S10119.10, Jcr4S03494.10, Jcr4S00003.180, Jcr4S00170.40, Jcr4S21836.10, Jcr4S00348.30, Jcr4S00135.180, Jcr4S00068.10, Jcr4S00057.110, Jcr4S07993.10, Jcr4S00092.80, Jcr4S04489.10, Jcr4U39086.10, Jcr4S00603.60, Jcr4S01996.20, Jcr4S08554.30, Jcr4S26565.40, Jcr4S03772.30, Jcr4U29523.10,
Jcr4S00892.60, Jcr4S16373.10, Jcr4S00460.40, Jcr4S18470.10, Jcr4S18469.10, Jcr4S15807.30, Jcr4S04867.30, Jcr4S18761.30, Jcr4S20831.20, Jcr4U34587.10, Jcr4S05166.40, Jcr4S02168.10, Jcr4U30318.20, Jcr4S00006.280, Jcr4S07665.10, Jcr4S03311.10, Jcr4S00226.140, Jcr4S04792.20, Jcr4S07516.10, Jcr4S13252.20, Jcr4S20654.10, Jcr4S03799.20, Jcr4S06415.10, Jcr4S20467.10, Jcr4S20916.20,
Jcr4S16722.10, Jcr4S28606.10, Jcr4S16028.10, Jcr4U31733.10, Jcr4S00361.60, Jcr4S06972.20, Jcr4S00126.110, Jcr4S12756.20, Jcr4S10737.10, Jcr4S28375.20, Jcr4S04797.30, Jcr4S16062.20, Jcr4S07056.60, Jcr4S00017.220, Jcr4U28917.30, Jcr4S14461.30, Jcr4U31973.10, Jcr4S03965.10, Jcr4U31474.10, Jcr4S24814.10, Jcr4S03078.20, Jcr4S01405.40, Jcr4S12700.10, Jcr4S00042.10, Jcr4S08408.10,
Jcr4U34414.10, Jcr4S28360.10, Jcr4S00969.50, Jcr4S07691.10, Jcr4S08026.20, Jcr4S13058.10, Jcr4S00430.20, Jcr4S09632.20, Jcr4U31681.10, Jcr4U31513.10, Jcr4S21372.20, Jcr4S25853.20, Jcr4S07116.20, Jcr4S03384.60, Jcr4S16669.40, Jcr4U29029.20, Jcr4S25079.10, Jcr4S01549.10, Jcr4S00190.120, Jcr4S03432.20, Jcr4S03879.10, Jcr4S00945.70, Jcr4S02463.80, Jcr4S17000.10, Jcr4S16087.10,
Jcr4S26845.20, Jcr4S00688.90, Jcr4S02558.60, Jcr4S06632.40, Jcr4S02370.50, Jcr4S01351.60, Jcr4S06310.10, Jcr4S00702.40, Jcr4S01939.50, Jcr4S05961.30, Jcr4S00128.150, Jcr4S26914.20, Jcr4S15809.40, Jcr4S13688.30, Jcr4S01398.40, Jcr4S02337.10, Jcr4U33426.10, Jcr4S11103.20, Jcr4S25797.20, Jcr4S21465.30, Jcr4U34965.10, Jcr4S25694.30, Jcr4S03697.10, Jcr4S18220.20, Jcr4S11606.40,
Jcr4S04245.20, Jcr4S01533.10, Jcr4S04507.60, Jcr4S01260.30, Jcr4S01129.30, Jcr4S05576.20, Jcr4S13213.30, Jcr4S05443.20, Jcr4S00067.140, Jcr4S08177.10, Jcr4U33334.10, Jcr4U32306.10, Jcr4S03864.20, Jcr4S17812.10, Jcr4S12339.20, Jcr4S01353.90, Jcr4S00024.150, Jcr4S01350.40, Jcr4S00079.130, Jcr4S00374.50, Jcr4S26403.30, Jcr4U34089.10, Jcr4S20310.20, Jcr4S00211.50, Jcr4S20220.20,
Jcr4S08598.10, Jcr4S13672.20, Jcr4S07985.30, Jcr4S23487.10, Jcr4U29207.10, Jcr4S16387.30, Jcr4S13805.10, Jcr4S19376.10, Jcr4S00377.110, Jcr4S12747.10, Jcr4S16731.10, Jcr4S05250.20, Jcr4S14821.10, Jcr4S06155.20, Jcr4S00916.90, Jcr4U29038.40, Jcr4U32380.10, Jcr4S26226.20, Jcr4S02850.10, Jcr4S04344.60, Jcr4U35580.10, Jcr4S05485.10, Jcr4S00909.100, Jcr4S04983.20, Jcr4S02094.30,
Jcr4S05528.10, Jcr4S00396.40, Jcr4S25759.40, Jcr4S00665.150, Jcr4U30522.10, Jcr4S00126.40, Jcr4S06971.20, Jcr4S08467.10, Jcr4S27392.20, Jcr4S01932.20, Jcr4S25240.10, Jcr4S00575.10, Jcr4U31898.20, Jcr4S15719.20, Jcr4S00114.10, Jcr4S03019.30, Jcr4S00036.60, Jcr4S04213.40, Jcr4S04433.10, Jcr4S02020.50, Jcr4S20395.10, Jcr4S13806.30, Jcr4S09352.50, Jcr4S12782.10, Jcr4S04046.30,
Jcr4S06016.10, Jcr4U36604.10, Jcr4S27428.10, Jcr4S04497.40, Jcr4S12780.10, Jcr4S02178.10, Jcr4U34432.10, Jcr4S01944.100, Jcr4S17340.10, Jcr4S00022.210, Jcr4S28415.10, Jcr4S15885.10, Jcr4S01176.60, Jcr4S00359.80, Jcr4S07023.40, Jcr4S05420.10, Jcr4S23215.10, Jcr4S19399.20, Jcr4S02344.50, Jcr4S00402.50, Jcr4S09797.20, Jcr4U29883.30, Jcr4S27794.20, Jcr4S13174.10, Jcr4S00096.150,
Jcr4S01379.60, Jcr4S16763.10, Jcr4S00660.50, Jcr4S16332.10, Jcr4S07032.30, Jcr4S09770.20, Jcr4S15981.10, Jcr4S26812.10, Jcr4S05769.10, Jcr4S06975.50, Jcr4S00977.40, Jcr4S00027.130, Jcr4S02329.50, Jcr4S01906.70, Jcr4S02222.20, Jcr4S01602.20, Jcr4S00232.80, Jcr4S04178.30, Jcr4S05543.10, Jcr4S16200.20, Jcr4S00194.10, Jcr4S04797.20, Jcr4S13591.20, Jcr4S08352.30, Jcr4S13142.10,
Jcr4S08631.20, Jcr4S19766.10, Jcr4S12903.10, Jcr4S02733.20, Jcr4U28899.10, Jcr4S16027.20, Jcr4S01663.10, Jcr4S00528.30, Jcr4S02709.10, Jcr4S05943.60, Jcr4U36904.10, Jcr4S18417.10, Jcr4S16616.10, Jcr4S07192.10, Jcr4S21042.10, Jcr4S04309.30, Jcr4S18071.10, Jcr4S03547.20, Jcr4S04126.10, Jcr4U28802.10, Jcr4S13566.40, Jcr4S00996.10, Jcr4S10818.10, Jcr4U29060.10, Jcr4S01708.10,
Jcr4S00254.70, Jcr4S20781.10, Jcr4S06161.40, Jcr4S01274.70, Jcr4S00456.80, Jcr4S05974.10, Jcr4S25401.10, Jcr4S07893.10, Jcr4U34605.10, Jcr4S01820.30, Jcr4S03627.20, Jcr4S28346.10, Jcr4S06475.20, Jcr4S11824.20, Jcr4S01003.60, Jcr4S03221.10, Jcr4S11515.10, Jcr4S21348.20, Jcr4S26594.10, Jcr4S03166.20, Jcr4S20229.20, Jcr4S01052.40, Jcr4S01254.50, Jcr4S17047.30, Jcr4U34865.10,
Jcr4S13171.10, Jcr4S17857.10, Jcr4S00137.100, Jcr4S11748.10, Jcr4S21485.20, Jcr4S05548.10, Jcr4U29102.10, Jcr4S09408.60, Jcr4S03323.10, Jcr4U30981.10, Jcr4S05762.30, Jcr4S10738.10, Jcr4S21344.30, Jcr4S13775.10, Jcr4S00448.10, Jcr4S05214.10, Jcr4S09815.20, Jcr4S04186.50, Jcr4S03442.20, Jcr4S26904.10, Jcr4S00191.30, Jcr4S03171.30, Jcr4S03925.30, Jcr4S01303.20, Jcr4S19248.10,
Jcr4S20253.20, Jcr4S13850.10, Jcr4S08550.10, Jcr4S26407.40, Jcr4S09873.50, Jcr4S09777.30, Jcr4S03321.10, Jcr4S00279.130, Jcr4S00661.100, Jcr4S20261.10, Jcr4S14990.10, Jcr4S01147.30, Jcr4S15777.10, Jcr4S07091.10, Jcr4S01369.10, Jcr4S00528.110, Jcr4S20976.10, Jcr4S05270.20, Jcr4S00273.110, Jcr4S01166.40, Jcr4S03321.50, Jcr4S24641.10, Jcr4S15989.10, Jcr4S04496.10, Jcr4S20363.10,
Jcr4S00552.130, Jcr4S25290.10, Jcr4S20866.10, Jcr4S00575.30, Jcr4S03810.30, Jcr4S14272.10, Jcr4S11563.10, Jcr4S20403.10, Jcr4S00098.30, Jcr4S21026.20, Jcr4S01346.10, Jcr4S13712.30, Jcr4S08728.20, Jcr4S10660.10, Jcr4S00409.60, Jcr4S00117.170, Jcr4U31494.10, Jcr4S00647.130, Jcr4S11953.10, Jcr4S27319.10, Jcr4S00636.30, Jcr4S08126.30, Jcr4S04426.20, Jcr4S10762.40, Jcr4S08552.30,
Jcr4S21600.40, Jcr4S16786.10, Jcr4S13649.10, Jcr4S11401.20, Jcr4S11459.10, Jcr4S28423.20, Jcr4S02820.30, Jcr4S01936.50, Jcr4S11719.20, Jcr4S00292.20, Jcr4S16313.10, Jcr4S00282.90, Jcr4S01526.80, Jcr4S18738.10, Jcr4S22017.20, Jcr4U29179.30, Jcr4S04797.40, Jcr4S13815.40, Jcr4S08230.20, Jcr4S07942.20, Jcr4S22547.10, Jcr4S00418.70, Jcr4S16047.20, Jcr4S15604.20, Jcr4S05442.40,
Jcr4U32356.10, Jcr4S09630.30, Jcr4S15862.10, Jcr4S21404.10, Jcr4S03706.10, Jcr4S21275.30, Jcr4S06738.20, Jcr4S03609.20, Jcr4S09363.20, Jcr4S06796.10, Jcr4S05342.40, Jcr4S04647.30, Jcr4S04746.20, Jcr4S26828.20, Jcr4S00313.110, Jcr4U36621.10, Jcr4S05336.40, Jcr4S05188.20, Jcr4S02794.60, Jcr4S26892.10, Jcr4S20785.10, Jcr4S09386.10, Jcr4U29971.10, Jcr4S00431.30, Jcr4S01692.30,
Jcr4S03841.20, Jcr4S01774.40, Jcr4S08267.40, Jcr4S09472.10, Jcr4S08546.10, Jcr4S02294.40, Jcr4S04031.30, Jcr4S09599.20, Jcr4S16082.40, Jcr4S04274.40, Jcr4S01827.10, Jcr4U30759.10, Jcr4S04081.30, Jcr4S02280.10, Jcr4U30655.20, Jcr4S00084.20, Jcr4S12883.20, Jcr4U28871.30, Jcr4S06371.30, Jcr4S06534.10, Jcr4S08013.20, Jcr4S01732.10, Jcr4S02582.50, Jcr4U33849.10, Jcr4S08097.20,
Jcr4S01208.20, Jcr4S08955.10, Jcr4S00066.20, Jcr4S16474.10, Jcr4S20415.10, Jcr4S09801.10, Jcr4S13234.20, Jcr4S05166.30, Jcr4S03109.10, Jcr4S00123.30, Jcr4S01242.20, Jcr4S10929.10, Jcr4S02869.40, Jcr4S26721.10, Jcr4S16092.10, Jcr4U35624.10, Jcr4S19357.10, Jcr4S27010.10, Jcr4S16074.20, Jcr4S20172.10, Jcr4U28848.20, Jcr4S00307.30, Jcr4U30291.10, Jcr4S02229.20, Jcr4U31184.20,
Jcr4S00027.90, Jcr4S12801.20, Jcr4S00262.60, Jcr4S00547.10, Jcr4S07711.10, Jcr4S03478.50, Jcr4S00476.10, Jcr4S00108.230, Jcr4S21462.50, Jcr4S09678.20, Jcr4S01086.80, Jcr4S03870.30, Jcr4S08043.10, Jcr4S02039.40, Jcr4S01927.30, Jcr4U33491.10, Jcr4S02437.10, Jcr4S20449.10, Jcr4U34643.10, Jcr4U30830.20, Jcr4S00717.70, Jcr4S26743.10, Jcr4S27328.10, Jcr4S06166.50, Jcr4S02244.10,
Jcr4S00937.60, Jcr4S03729.30, Jcr4S04338.10, Jcr4S03475.30, Jcr4S02989.50, Jcr4S00082.20, Jcr4S14598.30, Jcr4S00003.120, Jcr4U38919.10, Jcr4S00230.70, Jcr4S01714.20, Jcr4S10609.10, Jcr4S01569.90, Jcr4S25235.10, Jcr4S05238.30, Jcr4S14820.10, Jcr4U30994.10, Jcr4S07691.20, Jcr4S09196.10, Jcr4S04290.20, Jcr4S02662.50, Jcr4S00772.20, Jcr4S04717.80, Jcr4U29290.20, Jcr4S00277.30,
Jcr4S11042.30, Jcr4S01136.50, Jcr4S00555.50, Jcr4S10317.30, Jcr4S05007.10, Jcr4S00679.140, Jcr4S20370.30, Jcr4S08552.20, Jcr4S01500.30, Jcr4S11643.10, Jcr4S16605.20, Jcr4S04358.10, Jcr4S05643.40, Jcr4S11857.10, Jcr4U31752.10, Jcr4U29152.10, Jcr4S01843.20, Jcr4S00240.180, Jcr4S00900.40, Jcr4S11478.10, Jcr4S12463.10, Jcr4S13828.10, Jcr4S00578.90, Jcr4S00027.20, Jcr4S09971.10,
Jcr4U34369.10, Jcr4S01066.40, Jcr4S13192.20, Jcr4S00576.30, Jcr4S13087.30, Jcr4S20312.30, Jcr4S08352.20, Jcr4S07225.30, Jcr4S11410.30, Jcr4S24949.10, Jcr4S00842.20, Jcr4S11130.10, Jcr4S03909.20, Jcr4S01538.50, Jcr4S01349.30, Jcr4S23586.10, Jcr4S23308.10, Jcr4S04128.10, Jcr4S15497.10, Jcr4S02103.20, Jcr4S09806.20, Jcr4S04668.20, Jcr4S00907.10, Jcr4S06025.30, Jcr4S10106.10,
Jcr4S13297.30, Jcr4S00699.90, Jcr4S01217.70, Jcr4U30517.10, Jcr4S16615.60, Jcr4S04197.10, Jcr4S11551.60, Jcr4S00729.10, Jcr4S09536.10, Jcr4S01728.20, Jcr4S07515.20, Jcr4S11048.20, Jcr4S27635.20, Jcr4S25988.30, Jcr4S00592.60, Jcr4S19092.10, Jcr4S16236.10, Jcr4S00940.20, Jcr4S01405.70, Jcr4S20459.20, Jcr4U29015.30, Jcr4S00770.60, Jcr4S07625.20, Jcr4S04563.20, Jcr4S02131.10,
Jcr4S01151.40, Jcr4S21315.10, Jcr4S06806.20, Jcr4S21387.10, Jcr4S02137.40, Jcr4S02703.10, Jcr4S04591.40, Jcr4S04418.30, Jcr4S04139.40, Jcr4S00584.140, Jcr4S04273.20, Jcr4S09756.50, Jcr4S05733.20, Jcr4S26995.20, Jcr4S06639.20, Jcr4S00014.110, Jcr4U29303.10, Jcr4S24682.10, Jcr4S21299.10, Jcr4S05784.30, Jcr4U31891.10, Jcr4S12685.20, Jcr4S23824.10, Jcr4S07242.60, Jcr4S02320.10,
Jcr4U33045.10, Jcr4S15788.10, Jcr4U31565.10, Jcr4S09601.10, Jcr4S00610.20, Jcr4S00157.20, Jcr4S00708.20, Jcr4U29499.10, Jcr4U30074.10, Jcr4S03900.30, Jcr4S01214.30, Jcr4S01220.20, Jcr4S24374.10, Jcr4S12654.10, Jcr4S10114.10, Jcr4S04448.10, Jcr4S09728.50, Jcr4S00643.10, Jcr4S07201.10, Jcr4S25745.10, Jcr4S20521.30, Jcr4S05857.10, Jcr4S27331.10, Jcr4S28166.10, Jcr4S03055.40,
Jcr4S26244.10, Jcr4S02352.30, Jcr4S03847.50, Jcr4S08550.20, Jcr4S13910.10, Jcr4S01129.20, Jcr4S15311.10, Jcr4S07487.20, Jcr4S01772.70, Jcr4S09759.10, Jcr4U34582.10, Jcr4S06308.60, Jcr4S28629.40, Jcr4S00770.130, Jcr4S19741.10, Jcr4S00336.30, Jcr4S28490.10, Jcr4S05238.60, Jcr4U29697.10, Jcr4S02561.20, Jcr4S01818.90, Jcr4S12919.10, Jcr4S00895.60, Jcr4S09324.20, Jcr4S02838.30,
Jcr4S26735.10, Jcr4S20991.20, Jcr4S11418.10, Jcr4S11085.10, Jcr4S15738.10, Jcr4S07122.20, Jcr4S28210.10, Jcr4S21033.20, Jcr4S07200.10, Jcr4S25191.10, Jcr4S01555.40, Jcr4S28039.10, Jcr4S02848.50, Jcr4S00520.50, Jcr4S02738.10, Jcr4S16621.10, Jcr4S00002.300, Jcr4U38568.10, Jcr4S02750.30, Jcr4S02403.20, Jcr4S00074.80, Jcr4S00721.40, Jcr4U29391.20, Jcr4S07985.50, Jcr4S24070.40,
Jcr4S00240.120, Jcr4S13643.40, Jcr4S02569.40, Jcr4S04429.10, Jcr4S06366.10, Jcr4S00541.40, Jcr4S00351.80, Jcr4S11620.10, Jcr4S15715.20, Jcr4S06082.10, Jcr4S09806.30, Jcr4S03499.30, Jcr4U29495.10, Jcr4S03448.30, Jcr4S01250.30, Jcr4S04878.50, Jcr4S01732.20, Jcr4S07191.20, Jcr4S03021.30, Jcr4S07091.20, Jcr4S19966.20, Jcr4U29476.10, Jcr4S01794.10, Jcr4S00535.130, Jcr4S06626.10,
Jcr4S24844.10, Jcr4S03572.10, Jcr4S00184.90, Jcr4S13573.20, Jcr4S13211.10, Jcr4S27431.10, Jcr4S17767.10, Jcr4S28665.30, Jcr4S09864.10, Jcr4S12983.20, Jcr4U32690.10, Jcr4U28974.30, Jcr4S24847.10, Jcr4S09622.50, Jcr4S19640.10, Jcr4S13695.30, Jcr4S16086.20, Jcr4S12040.10, Jcr4S03325.30, Jcr4S08370.20, Jcr4S14719.10, Jcr4S02323.10, Jcr4S01485.10, Jcr4S16791.30, Jcr4S03420.60
